L-threonine biosynthesis in Leishmania major

Class: Amino-acid biosynthesis. Proteins placed by automatic annotation (unreviewed entries).

Sub-pathway: L-threonine from L-aspartate
Step 3 of 5: homoserine dehydrogenase (EC 1.1.1.3). Genes: LMJF_07_0260 (Q4QIR8)
  L-homoserine + NADP(+) = L-aspartate 4-semialdehyde + NADPH + H(+) [RHEA:15761]
